Organism: Mus musculus (translated from human by orthology)

Regulation collected from pathway and interaction resources:
1. Ar (Androgen receptor) regulates transcription of [this gene product] [HTRIdb; PMID 20610535]

Target: Fndc9
Identifier: Q8BJN4
Protein name: Fibronectin type III domain-containing protein 9